# Nucleotide excision repair - Rickettsia sp. MEAM1 (Bemisia tabaci)
KEGG pathway ric03420
Organism: Rickettsia sp. MEAM1 (Bemisia tabaci) (Prokaryotes > Bacteria > Alphaproteobacteria > Rickettsia)
Genes are placed on KEGG's reference pathway by orthology. The organism may not use every step.
Only part of this genome's gene assignments is listed here.
Class: Genetic Information Processing > Replication and repair

Nucleotide excision repair (NER) is a mechanism to recognize and repair bulky DNA damage caused by compounds, environmental carcinogens, and exposure to UV-light. In humans hereditary defects in the NER pathway are linked to at least three diseases: xeroderma pigmentosum (XP), Cockayne syndrome (CS), and trichothiodystrophy (TTD). The repair of damaged DNA involves at least 30 polypeptides within two different sub-pathways of NER known as transcription-coupled repair (TCR-NER) and global genome repair (GGR-NER). TCR refers to the expedited repair of lesions located in the actively transcribed strand of genes by RNA polymerase II (RNAP II). In GGR-NER the first step of damage recognition involves XPC-hHR23B complex together with XPE complex (in prokaryotes, uvrAB complex). The following steps of GGR-NER and TCR-NER are similar.

## Genes
* BA173_02275: DNA ligase (NAD(+)) LigA [K01972; EC 6.5.1.2]
* BA173_00530: ATP-dependent DNA helicase PcrA [K03657; EC 5.6.2.4]
* BA173_04110: excinuclease ABC subunit A [K03701]
* BA173_05220: excinuclease ABC subunit B [K03702]
* BA173_00010: excinuclease ABC subunit C [K03703]
* BA173_01965: transcription-repair coupling factor [K03723; EC 5.6.2.4]
